Phenylalanine, tyrosine and tryptophan biosynthesis in Massiliomicrobiota sp. An80 & An105 & An134 & An142 (metagenomic species pangenome msp_0828)
Subsystem of Gut microbiome atlas model msp_0828, a genome-scale metabolic model of Massiliomicrobiota sp. An80 & An105 & An134 & An142 (metagenomic species pangenome msp_0828). It holds 10 reactions.
The model file names no subsystems; reactions are grouped by the subsystem or pathway that their identifiers have in BiGG, VMH, KEGG or MetaCyc, so a group may be only a fragment of its pathway.

- H+ + Pretyrosine -> H2O + CO2 + L-Phenylalanine in the cytosol. L-Arogenate hydro-lyase (decarboxylating) (EC 4.2.1.51, 4.2.1.91), no gene assigned.
- H2O + Phosphoenolpyruvate + D-Erythrose4-phosphate -> Phosphate + H+ + DAHP in the cytosol. Phosphoenolpyruvate:D-erythrose-4-phosphate (EC 2.5.1.54, 4.1.2.15), no gene assigned.
- DAHP -> Phosphate + H+ + 5-Dehydroquinate in the cytosol. 2-Dehydro-3-deoxy-D-arabino-heptonate 7-phosphate phosphate-lyase (EC 4.2.3.4, 4.6.1.3), no gene assigned.
- 5-Dehydroquinate -> H2O + 3-Dehydroshikimate in the cytosol. 3-Dehydroquinate hydro-lyase (EC 4.2.1.10), no gene assigned.
- ATP + Shikimate -> ADP + 3-phosphoshikimate in the cytosol. ATP:shikimate 3-phosphotransferase (EC 2.7.1.71), no gene assigned.
- Phosphoenolpyruvate + 3-phosphoshikimate <-> Phosphate + H+ + 5-O--1-Carboxyvinyl-3-phosphoshikimate in the cytosol. Phosphoenolpyruvate:3-phosphoshikimate (EC 2.5.1.19), no gene assigned.
- 5-O--1-Carboxyvinyl-3-phosphoshikimate -> Phosphate + H+ + Chorismate in the cytosol. 5-O-(1-Carboxyvinyl)-3-phosphoshikimate phosphate-lyase (EC 4.2.3.5), no gene assigned.
- Chorismate -> Prephenate in the cytosol. Chorismate pyruvatemutase (EC 5.4.99.5), no gene assigned.
- H+ + Prephenate -> H2O + CO2 + Phenylpyruvate in the cytosol. Prephenate hydro-lyase (decarboxylating) (EC 4.2.1.51, 4.2.1.91), no gene assigned.
- NAD + Prephenate -> NADH + CO2 + p-hydroxyphenylpyruvate in the cytosol. Prephenate:NAD+ oxidoreductase(decarboxylating) (EC 1.3.1.12, 1.3.1.43, 1.3.1.52), no gene assigned.